Streptomycin biosynthesis in unclassified Anaeroplasmataceae (metagenomic species pangenome msp_1389)
Subsystem of Gut microbiome atlas model msp_1389, a genome-scale metabolic model of unclassified Anaeroplasmataceae (metagenomic species pangenome msp_1389). It holds 5 reactions.
The model file names no subsystems; reactions are grouped by the subsystem or pathway that their identifiers have in BiGG, VMH, KEGG or MetaCyc, so a group may be only a fragment of its pathway.

- ATP + D-Glucose -> ADP + D-glucose-6-phosphate in the cytosol. ATP:D-glucose 6-phosphotransferase (EC 2.7.1.1, 2.7.1.2), no gene assigned.
- NADH + H+ + 2-Inosose -> NAD + L-Inositol in the cytosol. myo-Inositol:NAD+ 2-oxidoreductase (EC 1.1.1.18), no gene assigned.
- dTDPglucose -> H2O + dTDP-4-oxo-6-deoxy-D-glucose in the cytosol. dTDPglucose 4,6-hydro-lyase (EC 4.2.1.46), no gene assigned.
- dTDP-4-oxo-6-deoxy-D-glucose <-> dTDP-4-oxo-L-rhamnose in the cytosol. dTDP-4-dehydro-6-deoxy-D-glucose 3,5-epimerase (EC 5.1.3.13), no gene assigned.
- NADPH + H+ + dTDP-4-oxo-L-rhamnose -> NADP + dTDP-rhamnose in the cytosol. dTDP-6-deoxy-L-mannose:NADP+ 4-oxidoreductase (EC 1.1.1.133), no gene assigned.